Organism: Coffea canephora
Source: PlantRegMap
Method: promoter scan with the factor's binding motif, no further support

Genes with the motif in their promoter (406):
Cc00_g00620, Cc00_g00630, Cc00_g03770, Cc00_g04240, Cc00_g05420, Cc00_g05490, Cc00_g06470, Cc00_g06970, Cc00_g07250, Cc00_g07890, Cc00_g08700, Cc00_g09130, Cc00_g09210, Cc00_g09280, Cc00_g09760, Cc00_g10680, Cc00_g11110, Cc00_g11140, Cc00_g11190, Cc00_g11680, Cc00_g11690, Cc00_g12980, Cc00_g13330, Cc00_g13490, Cc00_g13500,
Cc00_g14670, Cc00_g14760, Cc00_g15060, Cc00_g15940, Cc00_g16200, Cc00_g16210, Cc00_g17890, Cc00_g18650, Cc00_g19160, Cc00_g19630, Cc00_g19990, Cc00_g20080, Cc00_g21010, Cc00_g21890, Cc00_g22590, Cc00_g22720, Cc00_g22890, Cc00_g23140, Cc00_g23330, Cc00_g23410, Cc00_g23870, Cc00_g24110, Cc00_g24360, Cc00_g24820, Cc00_g25490,
Cc00_g25740, Cc00_g26510, Cc00_g26710, Cc00_g26910, Cc00_g27960, Cc00_g28320, Cc00_g28740, Cc00_g29110, Cc00_g29520, Cc00_g29770, Cc00_g30320, Cc00_g31080, Cc00_g32660, Cc00_g33500, Cc00_g33520, Cc00_g35410, Cc01_g00570, Cc01_g00910, Cc01_g00980, Cc01_g01440, Cc01_g01820, Cc01_g02420, Cc01_g03510, Cc01_g03870, Cc01_g04230,
Cc01_g04330, Cc01_g04550, Cc01_g04920, Cc01_g05520, Cc01_g05660, Cc01_g05910, Cc01_g06240, Cc01_g07920, Cc01_g07960, Cc01_g08230, Cc01_g08270, Cc01_g08300, Cc01_g09730, Cc01_g09900, Cc01_g10000, Cc01_g12590, Cc01_g16080, Cc01_g20880, Cc01_g21340, Cc02_g02220, Cc02_g03710, Cc02_g04440, Cc02_g05380, Cc02_g05390, Cc02_g06150,
Cc02_g06680, Cc02_g06960, Cc02_g08620, Cc02_g10220, Cc02_g10230, Cc02_g10280, Cc02_g10330, Cc02_g11910, Cc02_g13490, Cc02_g14080, Cc02_g14500, Cc02_g14550, Cc02_g15390, Cc02_g15680, Cc02_g16060, Cc02_g17050, Cc02_g17170, Cc02_g17190, Cc02_g19900, Cc02_g20890, Cc02_g21530, Cc02_g21650, Cc02_g22380, Cc02_g23620, Cc02_g24540,
Cc02_g25370, Cc02_g26310, Cc02_g27340, Cc02_g27750, Cc02_g27980, Cc02_g30720, Cc02_g30740, Cc02_g33310, Cc02_g34000, Cc02_g34330, Cc02_g34520, Cc02_g35570, Cc02_g35860, Cc02_g36970, Cc02_g37090, Cc02_g39150, Cc03_g00420, Cc03_g00760, Cc03_g00930, Cc03_g00990, Cc03_g01100, Cc03_g02450, Cc03_g03540, Cc03_g04410, Cc03_g04630,
Cc03_g04790, Cc03_g05810, Cc03_g05900, Cc03_g07010, Cc03_g07240, Cc03_g08150, Cc03_g09520, Cc03_g10350, Cc03_g10910, Cc03_g11020, Cc03_g12190, Cc03_g12590, Cc03_g13180, Cc03_g13190, Cc03_g13200, Cc03_g13210, Cc03_g13220, Cc03_g13230, Cc03_g13410, Cc03_g14290, Cc03_g15260, Cc03_g15280, Cc03_g15300, Cc03_g15630, Cc03_g16120,
Cc04_g00030, Cc04_g00740, Cc04_g02980, Cc04_g04070, Cc04_g04350, Cc04_g04990, Cc04_g06460, Cc04_g06640, Cc04_g07090, Cc04_g07620, Cc04_g07720, Cc04_g08130, Cc04_g10370, Cc04_g11100, Cc04_g11130, Cc04_g11250, Cc04_g11270, Cc04_g11680, Cc04_g12020, Cc04_g13400, Cc04_g13770, Cc04_g14750, Cc04_g14840, Cc04_g15120, Cc04_g15870,
Cc04_g16740, Cc05_g00550, Cc05_g00770, Cc05_g00780, Cc05_g01050, Cc05_g01070, Cc05_g01340, Cc05_g01370, Cc05_g01430, Cc05_g01520, Cc05_g02490, Cc05_g02820, Cc05_g03020, Cc05_g03810, Cc05_g04580, Cc05_g04770, Cc05_g04970, Cc05_g04980, Cc05_g05380, Cc05_g05410, Cc05_g05980, Cc05_g06250, Cc05_g06390, Cc05_g08030, Cc05_g08550,
Cc05_g08740, Cc05_g09520, Cc05_g10080, Cc05_g10470, Cc05_g10630, Cc05_g10760, Cc05_g11160, Cc05_g11300, Cc05_g13130, Cc05_g13500, Cc05_g13530, Cc05_g13720, Cc05_g14270, Cc05_g14480, Cc05_g15440, Cc06_g00880, Cc06_g00960, Cc06_g02050, Cc06_g03680, Cc06_g04190, Cc06_g04500, Cc06_g05120, Cc06_g05660, Cc06_g06020, Cc06_g06540,
Cc06_g06690, Cc06_g06800, Cc06_g07460, Cc06_g09440, Cc06_g10040, Cc06_g10290, Cc06_g10380, Cc06_g10580, Cc06_g10760, Cc06_g11780, Cc06_g12560, Cc06_g12700, Cc06_g12890, Cc06_g13070, Cc06_g16250, Cc06_g16260, Cc06_g16840, Cc06_g16850, Cc06_g16880, Cc06_g17190, Cc06_g17620, Cc06_g17790, Cc06_g18570, Cc06_g18830, Cc06_g19720,
Cc06_g21060, Cc06_g21410, Cc06_g21440, Cc06_g21810, Cc06_g21900, Cc06_g22010, Cc06_g22060, Cc07_g00840, Cc07_g00960, Cc07_g01870, Cc07_g04980, Cc07_g05800, Cc07_g05880, Cc07_g06360, Cc07_g07330, Cc07_g09460, Cc07_g09810, Cc07_g09820, Cc07_g09970, Cc07_g10080, Cc07_g11840, Cc07_g12010, Cc07_g13700, Cc07_g14290, Cc07_g14900,
Cc07_g15910, Cc07_g16240, Cc07_g16260, Cc07_g16690, Cc07_g17040, Cc07_g17660, Cc07_g18320, Cc07_g19190, Cc07_g20670, Cc07_g20930, Cc07_g21140, Cc08_g01340, Cc08_g02160, Cc08_g02220, Cc08_g03060, Cc08_g03880, Cc08_g04150, Cc08_g04290, Cc08_g06550, Cc08_g06600, Cc08_g08010, Cc08_g08050, Cc08_g08270, Cc08_g08370, Cc08_g08680,
Cc08_g09250, Cc08_g09270, Cc08_g09760, Cc08_g10500, Cc08_g11150, Cc08_g11970, Cc08_g12350, Cc08_g13390, Cc08_g15640, Cc08_g16710, Cc08_g16740, Cc09_g01090, Cc09_g01340, Cc09_g01570, Cc09_g02130, Cc09_g02530, Cc09_g02560, Cc09_g02710, Cc09_g03330, Cc09_g03360, Cc09_g03460, Cc09_g03720, Cc09_g05080, Cc09_g06960, Cc09_g07510,
Cc09_g07600, Cc09_g07930, Cc09_g08550, Cc09_g09940, Cc10_g01410, Cc10_g01950, Cc10_g02080, Cc10_g02570, Cc10_g02740, Cc10_g03140, Cc10_g03380, Cc10_g04100, Cc10_g04230, Cc10_g04410, Cc10_g04610, Cc10_g05110, Cc10_g05780, Cc10_g06500, Cc10_g06780, Cc10_g07160, Cc10_g08060, Cc10_g08360, Cc10_g09660, Cc10_g09750, Cc10_g09760,
Cc10_g11650, Cc10_g12720, Cc10_g13400, Cc10_g14590, Cc10_g15160, Cc10_g15440, Cc11_g01500, Cc11_g02750, Cc11_g03020, Cc11_g03140, Cc11_g03920, Cc11_g04540, Cc11_g05800, Cc11_g06200, Cc11_g06320, Cc11_g06640, Cc11_g07230, Cc11_g07750, Cc11_g09470, Cc11_g11510, Cc11_g11850, Cc11_g12380, Cc11_g12740, Cc11_g12970, Cc11_g13370,
Cc11_g13720, Cc11_g14210, Cc11_g15240, Cc11_g16270, Cc11_g16320, Cc11_g17030

Regulon: Cc06_g04990 targets
